A KEGG organism pathway
Organism: Blautia parvula (Prokaryotes > Bacteria > Clostridia > Blautia)
Derived from the reference map by orthology, which does not show that the pathway is active here.

[Genes]
* mutS (LC508_05050): DNA mismatch repair protein MutS [K03555]
* LC508_16735: DNA mismatch repair protein MutS [K07456]
* LC508_24195: endonuclease MutS2 [K07456]
* mutL (LC508_05045): DNA mismatch repair endonuclease MutL [K03572]
* LC508_00700: ATP-dependent helicase [K03657; EC 5.6.2.4]
* LC508_04680: AAA family ATPase [K03657; EC 5.6.2.4]
* LC508_11620: ATP-dependent helicase [K03657; EC 5.6.2.4]
* pcrA (LC508_12070): DNA helicase PcrA [K03657; EC 5.6.2.4]
* xseA (LC508_00830): exodeoxyribonuclease VII large subunit [K03601; EC 3.1.11.6]
* xseB (LC508_00835): exodeoxyribonuclease VII small subunit [K03602; EC 3.1.11.6]
* recJ (LC508_07380): single-stranded-DNA-specific exonuclease RecJ [K07462; EC 3.1.-.-]
* LC508_12280: single-stranded DNA-binding protein [K03111]
* LC508_17475: single-stranded DNA-binding protein [K03111]
* LC508_26500: single-stranded DNA-binding protein [K03111]
* LC508_19025: DNA polymerase III subunit alpha [K02337; EC 2.7.7.7]
* LC508_13295: PolC-type DNA polymerase III [K03763; EC 2.7.7.7]
* dnaN (LC508_19705): DNA polymerase III subunit beta [K02338; EC 2.7.7.7]
* dnaX (LC508_15465): DNA polymerase III subunit gamma/tau [K02343; EC 2.7.7.7]
* holA (LC508_26620): DNA polymerase III subunit delta [K02340; EC 2.7.7.7]
* holB (LC508_20880): DNA polymerase III subunit delta' [K02341; EC 2.7.7.7]
* LC508_24170: 3'-5' exonuclease [K02342; EC 2.7.7.7]
* ligA (LC508_17640): NAD-dependent DNA ligase LigA [K01972; EC 6.5.1.2]
* ligA (LC508_27380): NAD-dependent DNA ligase LigA [K01972; EC 6.5.1.2]

The pathway described above: Mismatch repair - Blautia parvula
KEGG pathway blar03430
Class: Genetic Information Processing > Replication and repair
